Pathway: Linoleic acid metabolism - Sphaerodactylus townsendi (Townsend's least gecko)
KEGG pathway stow00591
Organism: Sphaerodactylus townsendi (Townsend's least gecko) (Eukaryotes > Animals > Reptiles > Squamata)
Genes are placed on KEGG's reference pathway by orthology. The organism may not use every step.
Class: Metabolism > Lipid metabolism

[Reactions]
  Phosphatidylcholine => Linoleate. Phosphatidylcholine + H2O <=> 1-Acyl-sn-glycero-3-phosphocholine + Linoleate (R07064, EC 3.1.1.4). Catalysed by secretory phospholipase A2: 125425402, 125430439, 125431370, PLA2G12B (125437464), PLA2G12A (125440190), 125442760, PLA2G3 (125442877), PLA2G1B (125443099), 125445425, 125445426, 125445535; phospholipase B1, membrane-associated: PLB1 (125437430); cytosolic phospholipase A2: PLA2G4A (125425015), 125426342, 125426344, 125426345, 125426346, 125426347, 125426348, 125426349, 125426351, 125426352, 125427405, PLA2G4F (125427469), 125444034, PLA2G4C (125444035), 125444036; HRAS-like suppressor 3: 125436821, 125436880, 125436893, 125441475.
  Linoleate => 9(10)-EpOME. Linoleate + Oxygen + NADPH + H+ <=> 9(10)-EpOME + NADP+ + H2O (R07055, EC 1.14.14.1). Catalysed by cytochrome P450 family 2 subfamily J: 125437750, 125437751, 125437990; cytochrome P450 family 3 subfamily A: 125431001, 125431204, 125431383.
  Linoleate => 12(13)-EpOME. Linoleate + Oxygen + NADPH + H+ <=> 12(13)-EpOME + NADP+ + H2O (R07056, EC 1.14.14.1). Catalysed by cytochrome P450 family 2 subfamily J: 125437750, 125437751, 125437990; cytochrome P450 family 3 subfamily A: 125431001, 125431204, 125431383.
